Carbohydrate-active enzymes of one genome, by CAZy family (locus or protein name [GenBank protein]).
Glycoside Hydrolases (GH) in 128 proteins; GlycosylTransferases (GT) in 59 proteins; Polysaccharide Lyases (PL) in 2 proteins; Carbohydrate Esterases (CE) in 11 proteins; Auxiliary Activitys (AA) in 2 proteins; Carbohydrate-Binding Modules (CBM) in 60 proteins

GH1
  HEP81_05252 [QNT95508.1]
  HEP81_04998 [QNT95261.1]
  HEP81_01257 [QNT91588.1]
GH2
  HEP81_01874 [QNT92202.1]
  HEP81_07022 [QNT97256.1]
GH3
  HEP81_03206 [QNT93517.1]
  HEP81_06769 [QNT97003.1]
  HEP81_02064 [QNT92390.1]
  HEP81_05035 [QNT95297.1]
  HEP81_07907 [QNT98135.1]
GH4
  HEP81_05111 [QNT95372.1]
  HEP81_01233 [QNT91564.1]
GH5
  HEP81_07580 [QNT97812.1]
GH5+CBM3
  HEP81_00535 [QNT90871.1]
GH6
  HEP81_00295 [QNT90632.1]
GH6+CBM3
  HEP81_00534 [QNT90870.1]
GH10
  HEP81_06473 (Xyna_3) [QNT96708.1]
GH10+CBM13
  HEP81_00292 [QNT90629.1]
GH10+CBM13+GH62
  HEP81_03721 [QNT94019.1]
GH10+CBM3
  HEP81_00531 [QNT90867.1]
GH11
  HEP81_00805 (Xyna_2) [QNT91139.1]
  HEP81_00294 (Xyna_1) (fragment) [QNT90631.1]
GH11+CBM2
  HEP81_03450 [QNT93755.1]
GH12+CBM3
  HEP81_00532 [QNT90868.1]
GH13
  HEP81_05551 [QNT95803.1]
  HEP81_01907 (TreY) [QNT92235.1]
  HEP81_03774 [QNT94072.1]
  HEP81_02609 [QNT92926.1]
  HEP81_05550 [QNT95802.1]
  HEP81_02610 (Tres_1) [QNT92927.1]
  HEP81_07082 [QNT97316.1]
  HEP81_07535 [QNT97767.1]
  HEP81_07081 (Tres_2) [QNT97315.1]
GH13+CBM41+CBM41+CBM48+GH13
  HEP81_05552 (PulA) [QNT95804.1]
GH15
  HEP81_00605 [QNT90941.1]
  HEP81_05939 [QNT96190.1]
  HEP81_01475 [QNT91804.1]
  HEP81_00519 [QNT90855.1]
  HEP81_06000 [QNT96247.1]
GH16
  HEP81_07331 [QNT97563.1]
GH16+CBM13
  HEP81_00741 [QNT91077.1]
GH16+CBM13+CBM13
  HEP81_07615 [QNT97847.1]
GH16+CBM6
  HEP81_01235 [QNT91566.1]
GH18
  HEP81_05280 [QNT95536.1]
GH18+CBM13
  HEP81_07617 [QNT97849.1]
GH18+CBM16
  HEP81_06887 [QNT97121.1]
  HEP81_07298 [QNT97530.1]
GH18+CBM5
  HEP81_00570 [QNT90906.1]
GH20
  HEP81_04880 [QNT95148.1]
  HEP81_05010 [QNT95272.1]
  HEP81_03104 [QNT93415.1]
GH23
  HEP81_04104 [QNT94383.1]
GH25
  HEP81_05924 [QNT96175.1]
  HEP81_02748 [QNT93064.1]
  HEP81_02582 [QNT92899.1]
  HEP81_07167 [QNT97400.1]
GH27
  HEP81_06819 [QNT97053.1]
GH30+CBM13
  HEP81_02509 [QNT92826.1]
GH31
  HEP81_00286 [QNT90623.1]
  HEP81_00569 [QNT90905.1]
  HEP81_06402 [QNT96640.1]
GH33
  HEP81_01326 [QNT91655.1]
  HEP81_05258 [QNT95514.1]
GH35
  HEP81_05764 [QNT96016.1]
  HEP81_05335 [QNT95588.1]
GH38
  HEP81_00899 [QNT91233.1]
  HEP81_07578 [QNT97810.1]
GH39
  HEP81_06049 [QNT96296.1]
GH46
  HEP81_07151 [QNT97384.1]
GH48+CBM3
  HEP81_00533 (CbhB) [QNT90869.1]
GH51+CBM2
  HEP81_00799 [QNT91133.1]
GH54+CBM13+CBM13
  HEP81_07433 [QNT97665.1]
GH54+CBM42
  HEP81_00369 (AbfA) [QNT90706.1]
GH63
  HEP81_05290 [QNT95546.1]
GH64
  HEP81_07108 [QNT97342.1]
GH65
  HEP81_01001 [QNT91335.1]
  HEP81_00622 [QNT90958.1]
  HEP81_07332 [QNT97564.1]
GH75
  HEP81_01332 [QNT91661.1]
  HEP81_06935 [QNT97169.1]
GH77
  HEP81_05120 (MalQ) [QNT95381.1]
GH85
  HEP81_07579 [QNT97811.1]
GH87+CBM32
  HEP81_07536 [QNT97768.1]
GH92
  HEP81_01319 [QNT91649.1]
  HEP81_00907 [QNT91241.1]
GH114
  HEP81_00708 [QNT91044.1]
  HEP81_00449 [QNT90785.1]
GH115
  HEP81_00803 [QNT91137.1]
GH135
  HEP81_07164 [QNT97397.1]
  HEP81_07613 [QNT97845.1]
GH154
  HEP81_02722 [QNT93038.1]
GH171
  HEP81_06081 [QNT96328.1]
GH176
  HEP81_05289 [QNT95545.1]
GH178
  HEP81_05435 [QNT95687.1]
GH184
  HEP81_01577 [QNT91906.1]
  HEP81_02889 [QNT93203.1]
  HEP81_02002 [QNT92329.1]
GHnc
  HEP81_05417 [QNT95669.1]
  HEP81_03143 (fragment) [QNT93454.1]
  HEP81_05784 [QNT96035.1]
  HEP81_02969 [QNT93283.1]
  HEP81_03338 [QNT93644.1]
  HEP81_01711 [QNT92040.1]
  HEP81_05967 [QNT96218.1]
GHnc+CBM50
  HEP81_00910 [QNT91244.1]
  HEP81_04552 [QNT94826.1]
  HEP81_04553 [QNT94827.1]
  HEP81_06022 [QNT96269.1]
GT1
  HEP81_06478 [QNT96713.1]
  HEP81_00268 [QNT90605.1]
  HEP81_07920 [QNT98148.1]
  HEP81_07908 [QNT98136.1]
  HEP81_07917 [QNT98145.1]
GT2
  HEP81_04772 [QNT95044.1]
  HEP81_04840 [QNT95109.1]
  HEP81_04854 [QNT95123.1]
  HEP81_03999 [QNT94291.1]
  HEP81_04847 [QNT95116.1]
  HEP81_04853 [QNT95122.1]
  HEP81_06191 [QNT96437.1]
  HEP81_06869 [QNT97103.1]
  HEP81_06053 [QNT96300.1]
  HEP81_04852 [QNT95121.1]
  HEP81_03876 [QNT94172.1]
  HEP81_02594 [QNT92911.1]
  HEP81_05193 [QNT95452.1]
  HEP81_03089 [QNT93400.1]
  HEP81_06366 [QNT96604.1]
  HEP81_07238 [QNT97471.1]
GT4
  HEP81_02849 [QNT93163.1]
  HEP81_06377 [QNT96615.1]
  HEP81_05635 [QNT95887.1]
  HEP81_04179 (Msha_1) [QNT94457.1]
  HEP81_06378 [QNT96616.1]
  HEP81_05997 [QNT96244.1]
  HEP81_06262 [QNT96501.1]
  HEP81_05433 [QNT95685.1]
  HEP81_07159 [QNT97392.1]
GT4+GT4
  HEP81_04680 (Msha_2) (fragment) [QNT94952.1]
GT20
  HEP81_04242 [QNT94519.1]
GT28
  HEP81_04598 [QNT94871.1]
  HEP81_05685 (MurG) [QNT95937.1]
  HEP81_00674 (UgtP) [QNT91010.1]
GT35
  HEP81_02608 [QNT92925.1]
GT39
  HEP81_04498 [QNT94773.1]
GT51
  HEP81_05383 [QNT95636.1]
  HEP81_03635 [QNT93935.1]
  HEP81_00353 [QNT90690.1]
  HEP81_02961 [QNT93275.1]
  HEP81_04925 (MtgA) [QNT95192.1]
  HEP81_03911 [QNT94206.1]
GT81
  HEP81_04243 [QNT94520.1]
  HEP81_01493 [QNT91822.1]
GT87
  HEP81_05413 [QNT95665.1]
  HEP81_06914 [QNT97148.1]
GT119
  HEP81_05684 (FtsW) [QNT95936.1]
  HEP81_05178 (RodA) [QNT95437.1]
  HEP81_03856 [QNT94153.1]
  HEP81_02729 [QNT93045.1]
GTnc
  HEP81_02044 [QNT92370.1]
  HEP81_01588 [QNT91917.1]
  HEP81_03563 [QNT93865.1]
  HEP81_06052 [QNT96299.1]
  HEP81_04841 [QNT95110.1]
  HEP81_04783 [QNT95055.1]
  HEP81_01176 [QNT91507.1]
  HEP81_06982 (GlgA) [QNT97216.1]
PL8
  HEP81_00629 [QNT90965.1]
PL31
  HEP81_05790 [QNT96041.1]
CE1
  HEP81_00925 [QNT91259.1]
CE4
  HEP81_00887 [QNT91221.1]
  HEP81_00675 (fragment) [QNT91011.1]
  HEP81_01836 [QNT92165.1]
  HEP81_07290 [QNT97522.1]
  HEP81_08010 [QNT98238.1]
CE4+CBM2
  HEP81_03449 [QNT93754.1]
CE7
  HEP81_06920 [QNT97154.1]
CE9
  HEP81_04237 (NagA) [QNT94514.1]
CE14
  HEP81_03017 (McA) [QNT93328.1]
  HEP81_02901 (Mshb_1) [QNT93215.1]
AA10
  HEP81_04972 [QNT95237.1]
AA10+CBM2
  HEP81_03458 [QNT93763.1]
CBM2
  HEP81_05271 (fragment) [QNT95527.1]
  HEP81_03566 [QNT93868.1]
  HEP81_00293 [QNT90630.1]
  HEP81_01870 [QNT92198.1]
CBM2+GH18
  HEP81_04997 [QNT95260.1]
  HEP81_02671 [QNT92988.1]
CBM11+GH3
  HEP81_02508 [QNT92825.1]
CBM12
  HEP81_07606 [QNT97838.1]
CBM13
  HEP81_03719 [QNT94017.1]
  HEP81_00068 (fragment) [QNT90406.1]
  HEP81_00054 [QNT90392.1]
  HEP81_07618 [QNT97850.1]
  HEP81_07614 [QNT97846.1]
CBM13+GH55
  HEP81_07616 [QNT97848.1]
CBM13+GH62
  HEP81_00291 [QNT90628.1]
CBM16+GH18
  HEP81_02376 [QNT92698.1]
  HEP81_02989 [QNT93303.1]
CBM32+CBM32+GH55
  HEP81_00561 [QNT90897.1]
CBM32+GH158+CBM32
  HEP81_07724 [QNT97955.1]
CBM32+GH64
  HEP81_00787 [QNT91122.1]
CBM35
  HEP81_04235 [QNT94512.1]
CBM48+GH13
  HEP81_02612 (Glgb_1) [QNT92929.1]
  HEP81_01906 (Glgx_1) [QNT92234.1]
  HEP81_02592 (Glgx_2) [QNT92909.1]
  HEP81_04400 (Glgx_3) [QNT94677.1]
  HEP81_01913 (TreZ) [QNT92241.1]
  HEP81_07652 [QNT97884.1]
  HEP81_07085 (Glgx_4) [QNT97319.1]
  HEP81_07079 (Glgb_2) [QNT97313.1]
CBM50
  HEP81_06626 [QNT96861.1]
CBM63
  HEP81_03724 (fragment) [QNT94022.1]
CBMnc+GH92
  HEP81_01972 [QNT92299.1]

This is Streptomyces griseofuscus DSM 40191.